GMP biosynthesis in Hirschia baltica ATCC 49814

Class: Purine metabolism. Proteins placed by automatic annotation (unreviewed entries).

Sub-pathway: GMP from XMP (L-Gln route)
Step 1 of 1: GMP synthase (glutamine-hydrolyzing) (EC 6.3.5.2). Genes: guaA (Hbal_1810, C6XK51)
  XMP + L-glutamine + ATP + H2O = GMP + L-glutamate + AMP + diphosphate + 2 H(+) [RHEA:11680]
